AGORA2 Acinetobacter haemolyticus ATCC 19194: Thiamine metabolism
Organism: Acinetobacter haemolyticus ATCC 19194
14 reactions and 17 genes.

- 5-amino-1-(5-phospho-D-ribosyl)imidazole + H2O => 4-Amino-5-hydroxymethyl-2-methylpyrimidine + glycolaldehyde + 0.5 O2 + phosphate in the cytosol. 4-amino-5-hydroxymethyl-2-methylpyrimidine synthetase, encoded by HMPREF0015_RS02335. MetaNetX MNXR80464.
- 4-Amino-5-hydroxymethyl-2-methylpyrimidine + ATP => 4-Amino-2-methyl-5-phosphomethylpyrimidine + ADP + H+ in the cytosol. hydroxymethylpyrimidine kinase (ATP) (EC 2.7.1.49), encoded by HMPREF0015_RS04865. MetaNetX MNXR2985.
- 4-Amino-2-methyl-5-phosphomethylpyrimidine + ATP => 2-Methyl-4-amino-5-hydroxymethylpyrimidine diphosphate + ADP in the cytosol. phosphomethylpyrimidine kinase (EC 2.7.4.7), encoded by 707232.3.2524_18.peg. MetaNetX MNXR69768.
- 2-Methyl-4-amino-5-hydroxymethylpyrimidine diphosphate + 4-Methyl-5-(2-phosphoethyl)-thiazole + H+ => Diphosphate + Thiamin monophosphate in the cytosol. thiamine-phosphate diphosphorylase (EC 2.5.1.3), encoded by HMPREF0015_RS05920. MetaNetX MNXR55960.
- H2O + Thiamin monophosphate => phosphate + Thiamin in the cytosol. Thiamin Phosphatase (EC 3.1.3.1, 3.1.3.100, 3.1.3.2), encoded by WP_042874260.1. KEGG R02135; MetaNetX MNXR104823.
- ATP + Thiamin monophosphate => ADP + Thiamine diphosphate in the cytosol. thiamine-phosphate kinase (EC 2.7.4.16), encoded by HMPREF0015_RS00620.
- 2-Methyl-4-amino-5-hydroxymethylpyrimidine diphosphate + 4-Methyl-5-[2-(phosphonooxy)ethyl]-1,3-thiazole-2-carboxylate + 2 H+ <=> CO2 + Diphosphate + Thiamin monophosphate in the cytosol. Thiamine-phosphate diphosphorylase, encoded by 707232.3.2729_5.peg.
- 5-amino-1-(5-phospho-D-ribosyl)imidazole + H2O + NAD+ => 4-Amino-2-methyl-5-phosphomethylpyrimidine + 2 Formate + 3 H+ + NADH in the cytosol. 4-amino-2-methyl-5-phosphomethylpyrimidine synthetase, no gene assigned. MetaNetX MNXR68362.
- 5-amino-1-(5-phospho-D-ribosyl)imidazole + S-Adenosyl-L-methionine => 4-Amino-2-methyl-5-phosphomethylpyrimidine + carbon monoxide + 5-Deoxyadenosine + Formate + 2 H+ + L-methionine in the cytosol. 4-amino-2-methyl-5-phosphomethylpyrimidine synthetase, encoded by 707232.3.2015_16.peg.
- Glycine + O2 => Hydrogen peroxide + Iminoglycine in the cytosol. Glycine oxidase (EC 1.4.3.19), encoded by 707232.3.2604.peg. MetaNetX MNXR94114.
- 1-deoxy-D-xylulose 5-phosphate + Iminoglycine + Thiocarboxy-[ThiS protein] <=> 2-[(2R,5Z)-2-Carboxy-4-methylthiazol-5(2H)-ylidene]ethyl phosphate + 2 H2O + H+ + [ThiS protein] in the cytosol. Thiazole synthase, encoded by 707232.3.387.peg.
- Glycine + H2O + O2 => glyoxylate + Hydrogen peroxide + Ammonium in the cytosol. Glycine oxidase (EC 1.4.3.19, 1.4.3.3), encoded by HMPREF0015_RS05265 or WP_004638229.1.
- 4-Methyl-5-(2-hydroxyethyl)-thiazole + ATP => 4-Methyl-5-(2-phosphoethyl)-thiazole + ADP + H+ in the cytosol. hydroxyethylthiazole kinase (EC 2.7.1.50), encoded by HMPREF0015_RS09920 or WP_004639459.1. MetaNetX MNXR2946.
- ATP + L-cysteine + 1-deoxy-D-xylulose 5-phosphate + L-tyrosine => 4-Hydroxy-benzyl alcohol + 4-Methyl-5-(2-phosphoethyl)-thiazole + L-alanine + AMP + CO2 + H2O + H+ + Diphosphate in the cytosol. thiazole phosphate synthesis, encoded by HMPREF0015_RS09310 and unknown genes and HMPREF0015_RS09315 and unknown gene and HMPREF0015_RS02155. MetaNetX MNXR69971.